Glutathione biosynthesis in Bordetella genomosp. 9

Class: Sulfur metabolism. Proteins placed by automatic annotation (unreviewed entries).

Sub-pathway: glutathione from L-cysteine and L-glutamate
Step 1 of 2: glutamate--cysteine ligase (EC 6.3.2.2). Genes: gshA (CAL13_18865, A0A1W6Z3U2), gshA (CAL26_24580, A0A261R6J4)
  L-cysteine + L-glutamate + ATP = gamma-L-glutamyl-L-cysteine + ADP + phosphate + H(+) [RHEA:13285]
Step 2 of 2: glutathione synthase (EC 6.3.2.3). Genes: gshB (CAL13_13450, A0A1W6Z1I5), gshB (CAL26_09565, A0A261RG71)
  gamma-L-glutamyl-L-cysteine + glycine + ATP = glutathione + ADP + phosphate + H(+) [RHEA:13557]
